L-proline degradation into L-glutamate in Domibacillus mangrovi

Class: Amino-acid degradation. Proteins placed by automatic annotation (unreviewed entries).

Sub-pathway: L-glutamate from L-proline
Step 1 of 2: proline dehydrogenase (EC 1.5.5.2). Genes: BLL40_02990 (A0A1Q5P6C5)
  L-proline + a quinone = (S)-1-pyrroline-5-carboxylate + a quinol + H(+) [RHEA:23784]
